# Nicotinate and nicotinamide metabolism - Mesorhizobium jarvisii
KEGG pathway mjr00760
Organism: Mesorhizobium jarvisii (Prokaryotes > Bacteria > Alphaproteobacteria > Mesorhizobium)
Derived from the reference map by orthology, which does not show that the pathway is active here.
Class: Metabolism > Metabolism of cofactors and vitamins

NAD biosynthesis, aspartate => quinolinate => NAD (module M00115, complete in this genome)
1) L-Aspartate => Iminoaspartate. L-Aspartate + Oxygen <=> Iminoaspartate + Hydrogen peroxide (R00481, EC 1.4.3.16). Catalysed by L-aspartate oxidase: EB229_33490.
2) Iminoaspartate => Quinolinate. Quinolinate + 2 H2O + Orthophosphate <=> Iminoaspartate + Glycerone phosphate (R04292, EC 2.5.1.72). Catalysed by quinolinate synthase: nadA (EB229_33485).
3) Quinolinate => Nicotinate D-ribonucleotide. Nicotinate D-ribonucleotide + Diphosphate + CO2 <=> Quinolinate + 5-Phospho-alpha-D-ribose 1-diphosphate (R03348, EC 2.4.2.19). Catalysed by nicotinate-nucleotide pyrophosphorylase (carboxylating): EB229_33495.
4) Nicotinate D-ribonucleotide <=> Deamino-NAD+. ATP + Nicotinate D-ribonucleotide <=> Diphosphate + Deamino-NAD+ (R03005, EC 2.7.7.18). Catalysed by nicotinate-nucleotide adenylyltransferase: EB229_06190.
5) Deamino-NAD+ => NAD+. ATP + Deamino-NAD+ + Ammonia <=> AMP + Diphosphate + NAD+ (R00189, EC 6.3.1.5). Catalysed by NAD+ synthase: nadE (EB229_13960), EB229_21500.

Further reactions
  Maleamate => Maleic acid. Maleic acid + Ammonia <=> Maleamate + H2O (R03540, EC 3.5.1.107). Catalysed by maleamate amidohydrolase: EB229_30820.
  Maleic acid <=> Fumarate (R01087, EC 5.2.1.1). Catalysed by maleate isomerase: eutA (EB229_30525), eutA (EB229_32005).
  Succinate semialdehyde => Succinate. Succinate semialdehyde + NAD+ + H2O <=> Succinate + NADH + H+ (R00713, EC 1.2.1.16). Catalysed by succinate-semialdehyde dehydrogenase / glutarate-semialdehyde dehydrogenase: EB229_13415, EB229_13760, EB229_20235, EB229_32300, EB229_32410, EB229_33885.
  Succinate semialdehyde => Succinate. Succinate semialdehyde + NADP+ + H2O <=> Succinate + NADPH + H+ (R00714, EC 1.2.1.16, 1.2.1.79). Catalysed by succinate-semialdehyde dehydrogenase / glutarate-semialdehyde dehydrogenase: EB229_13415, EB229_13760, EB229_20235, EB229_32300, EB229_32410, EB229_33885.
  6-Hydroxynicotinate => 6-Oxo-1,4,5,6-tetrahydronicotinate. 6-Hydroxynicotinate + Reduced ferredoxin <=> 6-Oxo-1,4,5,6-tetrahydronicotinate + Oxidized ferredoxin (R03164, EC 1.3.7.1). Catalysed by 6-hydroxynicotinate reductase: EB229_02990.
  Nicotinate D-ribonucleotide <=> Nicotinate. Nicotinate D-ribonucleotide + Diphosphate + ADP + Orthophosphate <=> Nicotinate + 5-Phospho-alpha-D-ribose 1-diphosphate + ATP + H2O + H+ (R01724, EC 6.3.4.21). Catalysed by nicotinate phosphoribosyltransferase: pncB (EB229_02925).
  Nicotinate D-ribonucleotide => Nicotinate D-ribonucleoside. Nicotinate D-ribonucleotide + H2O <=> Nicotinate D-ribonucleoside + Orthophosphate (R03346, EC 3.1.3.5). Catalysed by 5'/3'-nucleotidase: EB229_07705, surE (EB229_20600); 5'-nucleotidase / UDP-sugar diphosphatase: EB229_09945.
  Nicotinate D-ribonucleoside <=> Nicotinate. Nicotinate D-ribonucleoside + Orthophosphate <=> Nicotinate + alpha-D-Ribose 1-phosphate + H+ (R02295, EC 2.4.2.1). Catalysed by purine-nucleoside phosphorylase: EB229_09420; purine-nucleoside phosphorylase: EB229_21690.
  Deamino-NAD+ => Nicotinate D-ribonucleotide. Deamino-NAD+ + H2O <=> AMP + Nicotinate D-ribonucleotide (R03004, EC 3.6.1.22, 3.6.1.9). Catalysed by NAD+ diphosphatase: EB229_00305; nucleoside triphosphate diphosphatase: EB229_23230.
  Nicotinamide => Nicotinate. Nicotinamide + H2O <=> Nicotinate + Ammonia (R01268, EC 3.5.1.19). Catalysed by nicotinamidase/pyrazinamidase: EB229_02975.
  NAD+ => Nicotinamide D-ribonucleotide. NAD+ + H2O <=> AMP + Nicotinamide D-ribonucleotide (R00103, EC 3.6.1.22, 3.6.1.9). Catalysed by NAD+ diphosphatase: EB229_00305; nucleoside triphosphate diphosphatase: EB229_23230.
  Nicotinamide D-ribonucleotide <=> NAD+. ATP + Nicotinamide D-ribonucleotide <=> Diphosphate + NAD+ (R00137, EC 2.7.7.18). Catalysed by nicotinate-nucleotide adenylyltransferase: EB229_06190.
  NAD+ => NADP+. ATP + NAD+ <=> ADP + NADP+ (R00104, EC 2.7.1.23). Catalysed by NAD+ kinase: EB229_23935.
  NAD+ <=> NADP+. NADPH + NAD+ <=> NADP+ + NADH (R00112, EC 1.6.1.1). Catalysed by NAD(P) transhydrogenase: EB229_25770.
  NAD+ => Nicotinamide. NAD+ + Histone N6-acetyl-L-lysine + H2O <=> Nicotinamide + Histone-L-lysine + O-Acetyl-ADP-ribose + H+ (R10633, EC 2.3.1.286). Catalysed by NAD-dependent protein deacetylase/lipoamidase: EB229_28745.
  NAD+ => Nicotinamide. NAD+ + Protein N6-acetyl-L-lysine + H2O <=> Nicotinamide + Protein lysine + O-Acetyl-ADP-ribose + H+ (R10634, EC 2.3.1.286). Catalysed by NAD-dependent protein deacetylase/lipoamidase: EB229_28745.
  NAD+ <=> NADP+. NADPH + NAD+ + H+ <=> NADP+ + NADH + H+ (R13176, EC 7.1.1.1). Catalysed by proton-translocating NAD(P)+ transhydrogenase subunit alpha: EB229_01615, EB229_01620; proton-translocating NAD(P)+ transhydrogenase subunit beta: EB229_01610.
  Nicotinamide D-ribonucleotide => Nicotinate D-ribonucleotide. Nicotinamide D-ribonucleotide + H2O <=> Nicotinate D-ribonucleotide + Ammonia (R02322, EC 3.5.1.42). Catalysed by nicotinamide-nucleotide amidase: EB229_23280.
  Nicotinamide D-ribonucleotide => Nicotinamide-beta-riboside. Nicotinamide D-ribonucleotide + H2O <=> Nicotinamide-beta-riboside + Orthophosphate (R02323, EC 3.1.3.5). Catalysed by 5'/3'-nucleotidase: EB229_07705, surE; 5'-nucleotidase / UDP-sugar diphosphatase: EB229_09945.
  Nicotinamide-beta-riboside <=> Nicotinamide. Nicotinamide-beta-riboside + Orthophosphate <=> Nicotinamide + alpha-D-Ribose 1-phosphate (R02294, EC 2.4.2.1). Catalysed by purine-nucleoside phosphorylase: EB229_09420; purine-nucleoside phosphorylase: EB229_21690.

Modules complete in this genome
  NAD biosynthesis, aspartate => quinolinate => NAD (M00115)
